Cytoskeleton organisation > actin and tubulin folding > post-CCT Tubulin folding pathway > TFC tubulin folding cofactors > cofactor (TFC-E)
Actinidia chinensis, MapMan bin assignment (PLAZA 5.0)

Identifier: 20.3.3.1.5
Parent bin: Cytoskeleton organisation > actin and tubulin folding > post-CCT Tubulin folding pathway > TFC tubulin folding cofactors

Genes assigned to this bin (1):
- Actinidia29383
